Protein biosynthesis > ribosome biogenesis > small ribosomal subunit (SSU) > SSU proteome > associated component RACK1
Daucus carota, MapMan bin assignment (PLAZA 5.0)

Identifier: 17.1.3.1.33
Parent bin: Protein biosynthesis > ribosome biogenesis > small ribosomal subunit (SSU) > SSU proteome

Genes assigned to this bin (1):
- DCAR_025380
